Organism: Jannaschia helgolandensis. Proteins placed by automatic annotation (unreviewed entries).

Sub-pathway: isocitrate from oxaloacetate
Step 1 of 2: citrate synthase (unknown stereospecificity) (EC 2.3.3.16); citrate (Si)-synthase (EC 2.3.3.1). Genes: SAMN04488526_1733 (A0A1H7LHP3)
  oxaloacetate + acetyl-CoA + H2O = citrate + CoA + H(+) [RHEA:16845]
Step 2 of 2: aconitate hydratase (EC 4.2.1.3); 2-methylisocitrate dehydratase (EC 4.2.1.99). Genes: SAMN04488526_2179 (A0A1H7N7T3)
  citrate = D-threo-isocitrate [RHEA:10336]
  (2S,3R)-3-hydroxybutane-1,2,3-tricarboxylate = 2-methyl-cis-aconitate + H2O [RHEA:17941]

Sub-pathway: succinate from succinyl-CoA (ligase route)
Step 1 of 1: succinate--CoA ligase (ADP-forming) (EC 6.2.1.5); succinate--CoA ligase (GDP-forming) (EC 6.2.1.4). Genes: sucD (SAMN04488526_0905, A0A1H7I4G4)
  succinate + ATP + CoA = succinyl-CoA + ADP + phosphate [RHEA:17661]
  GTP + succinate + CoA = succinyl-CoA + GDP + phosphate [RHEA:22120]
Step 1 of 1: succinate--CoA ligase (ADP-forming) (EC 6.2.1.5); succinate--CoA ligase (GDP-forming) (EC 6.2.1.4); malate--CoA ligase (EC 6.2.1.9). Genes: sucC (SAMN04488526_0908, A0A1H7I4W0)
  succinate + ATP + CoA = succinyl-CoA + ADP + phosphate [RHEA:17661]
  GTP + succinate + CoA = succinyl-CoA + GDP + phosphate [RHEA:22120]
  (S)-malate + ATP + CoA = (S)-malyl-CoA + ADP + phosphate [RHEA:26193]

Sub-pathway: fumarate from succinate (eukaryal route)
Step 1 of 1: succinate dehydrogenase (EC 1.3.5.1). Genes: SAMN04488526_0920 (A0A1H7I410), SAMN04488526_0925 (A0A1H7I4I0), SAMN04488526_3171 (A0A1H7RX14)
  a quinone + succinate = fumarate + a quinol [RHEA:40523]

Sub-pathway: (S)-malate from fumarate
Step 1 of 1: fumarate hydratase (EC 4.2.1.2). Genes: fumC (SAMN04488526_2229, A0A1H7NKY7)
  (S)-malate = fumarate + H2O [RHEA:12460]

Not placed at a step:
Other members. Genes: SAMN04488526_0919 (A0A1H7I4D3)

Pathway: tricarboxylic acid cycle (carbohydrate metabolism) in Jannaschia helgolandensis.
